Organism: Profundibacter amoris BAR1, genome GCF_003544895.1 (Alphaproteobacteria); 7 of 12 orthologous groups of one pathway present.

- ribA, GTP cyclohydrolase II (COG0807; EC 3.5.4.25): BAR1_RS04965 (WP_118941994.1, 365 aa), BAR1_RS14775 (WP_118943735.1, 361 aa)
- RibD1, Diaminohydroxyphosphoribosylaminopyrimidine deaminase (COG0117; EC 3.5.4.26): BAR1_RS10565 (WP_267128374.1, 366 aa)
- RibD2, 5-amino-6-(5-phosphoribosylamino)uracil reductase (COG1985; EC 1.1.1.193): BAR1_RS10565 (WP_267128374.1, 366 aa)
- RibB, 3,4-dihydroxy-2-butanone 4-phosphate synthase (COG0108; EC 4.1.99.12): BAR1_RS04965 (WP_118941994.1, 365 aa)
- RibE, 6,7-dimethyl-8-ribityllumazine synthase (COG0054; EC 2.5.1.78): BAR1_RS04970 (WP_118941995.1, 185 aa)
- RibC, Riboflavin synthase (COG0307; EC 2.5.1.9): BAR1_RS04955 (WP_118941992.1, 199 aa)
- RibF1, FAD synthase (COG0196; EC 2.7.7.2): BAR1_RS13220 (WP_118943453.1, 313 aa)
Not found in this genome: gch3 (COG2429), ArfB (COG1402), RibCA (COG1731), RifK (COG1339), RibL (COG0615)

Pathway or system: Riboflavin/FAD biosynthesis.
